L-tryptophan biosynthesis in Microbacterium protaetiae

Class: Amino-acid biosynthesis. Proteins placed by automatic annotation (unreviewed entries).

Sub-pathway: L-tryptophan from chorismate
Step 2 of 5: anthranilate phosphoribosyltransferase (EC 2.4.2.18). Genes: trpD (ET475_17385, A0A4P6EGT4)
  N-(5-phospho-beta-D-ribosyl)anthranilate + diphosphate = 5-phospho-alpha-D-ribose 1-diphosphate + anthranilate [RHEA:11768]
Step 4 of 5: indole-3-glycerol-phosphate synthase (EC 4.1.1.48). Genes: trpC (ET475_15385, A0A4P6EH24)
  1-(2-carboxyphenylamino)-1-deoxy-D-ribulose 5-phosphate + H(+) = (1S,2R)-1-C-(indol-3-yl)glycerol 3-phosphate + CO2 + H2O [RHEA:23476]
Step 5 of 5: tryptophan synthase (EC 4.2.1.20). Genes: trpA (ET475_15375, A0A4P6EG01), trpB (ET475_15380, A0A4P6EG05)
  (1S,2R)-1-C-(indol-3-yl)glycerol 3-phosphate + L-serine = D-glyceraldehyde 3-phosphate + L-tryptophan + H2O [RHEA:10532]
